Pathway: Citrate cycle (TCA cycle) - Thermoclostridium stercorarium subsp. stercorarium DSM 8532
KEGG pathway csd00020
Organism: Thermoclostridium stercorarium subsp. stercorarium DSM 8532 (Prokaryotes > Bacteria > Clostridia > Thermoclostridium)
Derived from the reference map by orthology, which does not show that the pathway is active here.
Class: Metabolism > Carbohydrate metabolism

Citrate cycle, first carbon oxidation, oxaloacetate => 2-oxoglutarate (module M00010, complete in this genome)
Step 1: Oxaloacetate + Acetyl-CoA <=> Citrate. Citrate + CoA <=> Acetyl-CoA + H2O + Oxaloacetate (R00351, EC 2.3.3.1, 2.3.3.5). Catalysed by citrate synthase: gltA2 (Clst_2252), gltA1 (Clst_1094).
Step 2: Citrate <=> Isocitrate. Citrate <=> cis-Aconitate + H2O (R01325, EC 4.2.1.3). Catalysed by aconitate hydratase: acnA (Clst_0730). Then: Isocitrate <=> cis-Aconitate + H2O (R01900, EC 4.2.1.3). Catalysed by aconitate hydratase: acnA. Alternatively: Citrate <=> Isocitrate (R01324, EC 4.2.1.3). Catalysed by aconitate hydratase: acnA.
Step 3: Isocitrate => 2-Oxoglutarate. Isocitrate + NADP+ <=> Oxalosuccinate + NADPH + H+ (R01899, EC 1.1.1.42). Catalysed by isocitrate dehydrogenase: icd (Clst_0731). Then: Oxalosuccinate <=> 2-Oxoglutarate + CO2 (R00268, EC 1.1.1.42). Catalysed by isocitrate dehydrogenase: icd. Alternatively: Isocitrate + NADP+ <=> 2-Oxoglutarate + CO2 + NADPH + H+ (R00267, EC 1.1.1.42). Catalysed by isocitrate dehydrogenase: icd.

Pyruvate oxidation, pyruvate => acetyl-CoA (module M00307, complete in this genome)
Step 1: Pyruvate + Thiamin diphosphate => 2-(alpha-Hydroxyethyl)thiamine diphosphate. Reaction R00014. No gene is listed for this step.
Step 2: 2-(alpha-Hydroxyethyl)thiamine diphosphate + Enzyme N6-(lipoyl)lysine => [Dihydrolipoyllysine-residue acetyltransferase] S-acetyldihydrolipoyllysine + Thiamin diphosphate. Reaction R03270. No gene is listed for this step.
Step 3: [Dihydrolipoyllysine-residue acetyltransferase] S-acetyldihydrolipoyllysine <=> Acetyl-CoA + Enzyme N6-(dihydrolipoyl)lysine. Acetyl-CoA + Enzyme N6-(dihydrolipoyl)lysine <=> CoA + [Dihydrolipoyllysine-residue acetyltransferase] S-acetyldihydrolipoyllysine (R02569, EC 2.3.1.12). Catalysed by pyruvate dehydrogenase E2 component (dihydrolipoyllysine-residue acetyltransferase): pdhA (Clst_0828).
Alternative to steps 1-3: Pyruvate => Acetyl-CoA. Pyruvate + CoA + NAD+ <=> Acetyl-CoA + CO2 + NADH + H+ (R00209, EC 1.2.1.104). Catalysed by dihydrolipoyl dehydrogenase: pdhD (Clst_0829); pyruvate dehydrogenase E2 component (dihydrolipoyllysine-residue acetyltransferase): pdhA. Alternatively: 2 Reduced ferredoxin + Acetyl-CoA + CO2 + 2 H+ <=> 2 Oxidized ferredoxin + Pyruvate + CoA (R01196, EC 1.2.7.1, 1.2.7.11). Catalysed by 2-oxoglutarate/2-oxoacid ferredoxin oxidoreductase subunit alpha: Clst_1201; 2-oxoglutarate/2-oxoacid ferredoxin oxidoreductase subunit beta: Clst_1202; pyruvate-ferredoxin/flavodoxin oxidoreductase: por1 (Clst_0646), por2 (Clst_1401). Alternatively: Pyruvate + CoA + Oxidized flavodoxin <=> Acetyl-CoA + CO2 + Reduced flavodoxin (R10866, EC 1.2.8.1). Catalysed by pyruvate-ferredoxin/flavodoxin oxidoreductase: por1, por2.
Step 4: Enzyme N6-(dihydrolipoyl)lysine <=> Enzyme N6-(lipoyl)lysine. Enzyme N6-(dihydrolipoyl)lysine + NAD+ <=> Enzyme N6-(lipoyl)lysine + NADH + H+ (R07618, EC 1.8.1.4). Catalysed by dihydrolipoyl dehydrogenase: pdhD.

Citrate cycle (TCA cycle, Krebs cycle) (module M00009, partly present)
Step 1: Acetyl-CoA + Oxaloacetate <=> Citrate. Reaction R00351 (gltA2, gltA1), as in step 1 of module M00010.
Step 2: Citrate <=> Isocitrate. Reaction R01325 (acnA), as in step 2 of module M00010. Then: Reaction R01900 (acnA), as in step 2 of module M00010. Alternatively: Reaction R01324 (acnA), as in step 2 of module M00010.
Step 3: Isocitrate => 2-Oxoglutarate. Reaction R01899 (icd), as in step 3 of module M00010. Then: Reaction R00268 (icd), as in step 3 of module M00010. Alternatively: Reaction R00267 (icd), as in step 3 of module M00010.
Step 4: 2-Oxoglutarate + Enzyme N6-(lipoyl)lysine => [Dihydrolipoyllysine-residue succinyltransferase] S-succinyldihydrolipoyllysine. Reaction R00621 then R03316 or R01700. No gene is listed for this step.
Step 5: [Dihydrolipoyllysine-residue succinyltransferase] S-succinyldihydrolipoyllysine <=> Succinyl-CoA + Enzyme N6-(dihydrolipoyl)lysine. Reaction R02570. No gene is listed for this step.
Step 6: Enzyme N6-(dihydrolipoyl)lysine <=> Enzyme N6-(lipoyl)lysine. Reaction R07618 (pdhD), as in step 4 of module M00307.
Alternative to steps 4-5: 2-Oxoglutarate <=> Succinyl-CoA. 2 Reduced ferredoxin + Succinyl-CoA + CO2 + 2 H+ <=> 2 Oxidized ferredoxin + 2-Oxoglutarate + CoA (R01197, EC 1.2.7.11, 1.2.7.3). Catalysed by 2-oxoglutarate/2-oxoacid ferredoxin oxidoreductase subunit alpha: Clst_1201; 2-oxoglutarate/2-oxoacid ferredoxin oxidoreductase subunit beta: Clst_1202; 2-oxoglutarate ferredoxin oxidoreductase subunit delta: Clst_1200; 2-oxoglutarate ferredoxin oxidoreductase subunit gamma: Clst_1203.
Step 7: Succinyl-CoA <=> Succinate. Reaction R00405 or R00432 or R00727 or R10343. No gene is listed for this step.
Step 8: Succinate <=> Fumarate. Reaction R02164. No gene is listed for this step.
Step 9: Fumarate <=> (S)-Malate. (S)-Malate <=> Fumarate + H2O (R01082, EC 4.2.1.2). Catalysed by fumarate hydratase subunit alpha: Clst_1116; fumarate hydratase subunit beta: Clst_1198.
Step 10: (S)-Malate => Oxaloacetate. Reaction R00342 or R00361. No gene is listed for this step.

Further reactions
Oxaloacetate => Phosphoenolpyruvate. GTP + Oxaloacetate <=> GDP + Phosphoenolpyruvate + CO2 (R00431, EC 4.1.1.32). Catalysed by phosphoenolpyruvate carboxykinase (GTP): pck (Clst_0968).
Oxaloacetate => Phosphoenolpyruvate. ITP + Oxaloacetate <=> IDP + Phosphoenolpyruvate + CO2 (R00726, EC 4.1.1.32). Catalysed by phosphoenolpyruvate carboxykinase (GTP): pck.

Modules complete in this genome
Citrate cycle, first carbon oxidation, oxaloacetate => 2-oxoglutarate (M00010)
Pyruvate oxidation, pyruvate => acetyl-CoA (M00307)
